Triacylglycerol biosynthesis in Raineyella fluvialis

Class: Glycerolipid metabolism. Proteins placed by automatic annotation (unreviewed entries).

Member: diacylglycerol O-acyltransferase (EC 2.3.1.20). Genes: Rai3103_02215 (A0A5Q2F784)
  an acyl-CoA + a 1,2-diacyl-sn-glycerol = a triacyl-sn-glycerol + CoA [RHEA:10868]
